Glycine and Serine Metabolism in Kosmotoga pacifica SLHLJ1
Subsystem of EMBL GEMs Kosmotoga pacifica SLHLJ1, a genome-scale metabolic model of Kosmotoga pacifica SLHLJ1. It holds 9 reactions and 8 genes.
The model file names no subsystems; reactions are grouped by the subsystem or pathway that their identifiers have in BiGG, VMH, KEGG or MetaCyc, so a group may be only a fragment of its pathway.

1. Alanine glyoxylate aminotransferase  irreversible, EC 2.6.1.44
   L-Alanine + Glyoxylate ⇌ Glycine + Pyruvate  (cytosol)

2. Glycine hydroxymethyltransferase, reversible, EC 2.1.2.1
   L-Serine + 5,6,7,8-Tetrahydrofolate ⇌ Glycine + H2O + 5,10-Methylenetetrahydrofolate  (cytosol)
   Genes: WP_047754258.1

3. Glycine C-acetyltransferase, EC 2.3.1.37
   Acetyl-CoA + Glycine ⇌ L-2-Amino-3-oxobutanoate + CoA  (cytosol)
   Genes: WP_047753841.1

4. D-serine dehydrogenase
   NADP+ + D-Serine ⇌ 2-Aminomalonate semialdehyde + H+ + NADPH  (cytosol)
   Genes: WP_047753735.1

5. L-serine dehydrogenase, EC 1.1.1.276
   NADP+ + L-Serine ⇌ 2-Aminomalonate semialdehyde + H+ + NADPH  (cytosol)
   Genes: WP_047753735.1

6. Glycerate kinase, EC 2.7.1.31
   ATP + (R)-Glycerate → D-Glycerate 2-phosphate + ADP + H+  (cytosol)
   Genes: WP_047754978.1

7. Phosphoserine phosphatase (L-serine), EC 3.1.3.3
   H2O + O-Phospho-L-serine → Phosphate + L-Serine  (cytosol)
   Genes: WP_047754477.1

8. L-serine deaminase, EC 4.3.1.19
   L-Serine → Ammonium + Pyruvate  (cytosol)
   Genes: WP_047753967.1 and WP_047753968.1

9. L-threonine dehydrogenase, EC 1.1.1.103
   NAD+ + L-Threonine → L-2-Amino-3-oxobutanoate + H+ + NADH  (cytosol)
   Genes: WP_047755347.1

Genes: WP_047753735.1, WP_047754258.1, WP_047753841.1, WP_047754978.1, WP_047754477.1, WP_047753967.1, WP_047753968.1, WP_047755347.1